RNA biosynthesis > transcriptional regulation > phosphatase-type transcription factor (DBP)
Lotus japonicus, MapMan bin assignment (MapMan store resource 543)

Identifier: 15.5.35
Parent bin: RNA biosynthesis > transcriptional regulation

Genes assigned to this bin (6):
lotjagi1g1v0387700 lotjagi2g1v0354000 lotjagi4g1v0282100 lotjagi5g1v0240900 lotjagi6g1v0208300 lotjagi6g1v0262700
